Pectin degradation in Halpernia frigidisoli

Class: Glycan metabolism. Proteins placed by automatic annotation (unreviewed entries).

Sub-pathway: 2-dehydro-3-deoxy-D-gluconate from pectin
Step 4 of 5: 5-dehydro-4-deoxy-D-glucuronate isomerase (EC 5.3.1.17). Genes: kduI (SAMN05443292_2826, A0A1I3IX99)
  5-dehydro-4-deoxy-D-glucuronate = 3-deoxy-D-glycero-2,5-hexodiulosonate [RHEA:23896]
